MapMan bin: RNA processing > mRNA modification > RNA 5'-end processing > RNA cap hypermethylation > trimethylguanosine synthase *(TGS1)
Species: Solanum tuberosum
Database: MapMan bin assignment (Mercator4 v7, UniTato)
Identifier: 15.4.1.3.1
Parent bin: RNA processing > mRNA modification > RNA 5'-end processing > RNA cap hypermethylation

Genes assigned to this bin (2):
- Soltu.DM.01G044220
- Soltu.DM.12G005740
